ZNF800
Organism: Homo sapiens
Evidence: text mining, prediction, high-throughput screens or automatic expansion of pathway diagrams; not curated as such by hand
Identifier: Q2TB10
Protein name: Zinc finger protein 800

Text-mined or predicted regulation:
- Transcription factors without a cited paper, each regulates transcription of ZNF800: CTCF, E2F1, E2F4, EGR1, ETS1, FOS, FOXA1, FOXP1, PRDM14, RUNX1, TFAP2C [PAZAR, DoRothEA confidence D]; ETV1, KMT2A, NR2C2 [ReMap, DoRothEA confidence D]; TAF1 [ENCODE-proximal]

Intercellular roles and location: intracellular